# Coenzyme metabolism > tetrapyrrol biosynthesis > chlorophyll metabolism > magnesium-chelatase complex

Organism: Chondrus crispus
Source: MapMan bin assignment (Mercator4 X4, Ensembl Plants 39)

Coenzyme metabolism > tetrapyrrol biosynthesis > chlorophyll metabolism > magnesium-chelatase complex > CHL-D component (1):
- CHC_T00008429001 (magnesium chelatase subunits I and D)

Coenzyme metabolism > tetrapyrrol biosynthesis > chlorophyll metabolism > magnesium-chelatase complex > CHL-H component (2):
- CHC_T00000990001 (hypothetical protein)
- CHC_T00008422001 (magnesium chelatase subunit H)

Coenzyme metabolism > tetrapyrrol biosynthesis > chlorophyll metabolism > magnesium-chelatase complex > CHL-I component (1):
chlI

Coenzyme metabolism > tetrapyrrol biosynthesis > chlorophyll metabolism > magnesium-chelatase complex > GUN4 cofactor (1):
ycf53

Identifier: 7.12.6.1
Parent bin: Coenzyme metabolism > tetrapyrrol biosynthesis > chlorophyll metabolism
Child terms with annotated genes: Coenzyme metabolism > tetrapyrrol biosynthesis > chlorophyll metabolism > magnesium-chelatase complex > CHL-D component (1); Coenzyme metabolism > tetrapyrrol biosynthesis > chlorophyll metabolism > magnesium-chelatase complex > CHL-H component (2); Coenzyme metabolism > tetrapyrrol biosynthesis > chlorophyll metabolism > magnesium-chelatase complex > CHL-I component (1); Coenzyme metabolism > tetrapyrrol biosynthesis > chlorophyll metabolism > magnesium-chelatase complex > GUN4 cofactor (1)
